Oxidative phosphorylation - Streptomyces inhibens
KEGG pathway sine00190
Organism: Streptomyces inhibens (Prokaryotes > Bacteria > Actinomycetota > Streptomyces)
Genes are placed on KEGG's reference pathway by orthology. The organism may not use every step.
Class: Metabolism > Energy metabolism

[Reactions]
- Succinate + Quinone => Fumarate + Hydroquinone. Quinone + Succinate <=> Hydroquinone + Fumarate (R02164, EC 1.3.5.1). Catalysed by succinate dehydrogenase flavoprotein subunit: KI385_12830, sdhA (KI385_28210), KI385_29220; succinate dehydrogenase iron-sulfur subunit: KI385_12835, KI385_28205, KI385_29215; succinate dehydrogenase cytochrome b subunit: KI385_12825, sdhC (KI385_28220); succinate dehydrogenase membrane anchor subunit: KI385_28215.
- Ubiquinone + NADH + H+ => Ubiquinol + NAD+. Ubiquinone + NADH + H+ + 4 H+ <=> Ubiquinol + NAD+ + 4 H+ (R11945, EC 7.1.1.2). Catalysed by NADH-quinone oxidoreductase subunit A: KI385_20745, KI385_20905; NADH-quinone oxidoreductase subunit B: KI385_20740, KI385_20900; NADH-quinone oxidoreductase subunit C: KI385_20735, KI385_20895; NADH-quinone oxidoreductase subunit D: KI385_20890, KI385_25845; NADH-quinone oxidoreductase subunit E: nuoE (KI385_20885); NADH-quinone oxidoreductase subunit F: nuoF (KI385_20880); NADH-quinone oxidoreductase subunit G: KI385_20875; NADH-quinone oxidoreductase subunit H: KI385_20730, nuoH (KI385_20870); NADH-quinone oxidoreductase subunit I: KI385_20725, nuoI (KI385_20865); NADH-quinone oxidoreductase subunit J: KI385_20720, KI385_20860; NADH-quinone oxidoreductase subunit K: nuoK (KI385_20715), nuoK (KI385_20855); NADH-quinone oxidoreductase subunit L: KI385_20710, nuoL (KI385_20850); NADH-quinone oxidoreductase subunit M: KI385_20705, KI385_20845; NADH-quinone oxidoreductase subunit N: KI385_20700, nuoN (KI385_20840).

[Other genes on the map]
- KI385_02760: FAD-dependent oxidoreductase [K03885; EC 1.6.5.9]
- KI385_18820: NAD(P)/FAD-dependent oxidoreductase [K03885; EC 1.6.5.9]
- KI385_21405: NAD(P)/FAD-dependent oxidoreductase [K03885; EC 1.6.5.9]
- KI385_31715: FAD-dependent oxidoreductase [K03885; EC 1.6.5.9]
- KI385_34165: FAD-dependent oxidoreductase [K03885; EC 1.6.5.9]
- KI385_38720: FAD-dependent oxidoreductase [K03885; EC 1.6.5.9]
- KI385_13355: Rieske (2Fe-2S) protein [K03890; EC 7.1.1.8]
- KI385_13350: ubiquinol-cytochrome c reductase cytochrome b subunit [K03891; EC 7.1.1.8]
- KI385_13360: c-type cytochrome [K03889; EC 7.1.1.8]
- KI385_12180: heme o synthase [K02257; EC 2.5.1.141]
- KI385_13380: cytochrome c oxidase subunit 4 [K27109; EC 7.1.1.9]
- KI385_13365: heme-copper oxidase subunit III [K02276; EC 7.1.1.9]
- ctaD (KI385_11265): cytochrome c oxidase subunit I [K02274; EC 7.1.1.9]
- ctaD (KI385_13385): cytochrome c oxidase subunit I [K02274; EC 7.1.1.9]
- coxB (KI385_13390): cytochrome c oxidase subunit II [K02275; EC 7.1.1.9]
- KI385_12165: COX15/CtaA family protein [K02259; EC 1.17.99.9]
- KI385_22115: cytochrome ubiquinol oxidase subunit I [K00425; EC 7.1.1.7]
- KI385_23595: cytochrome ubiquinol oxidase subunit I [K00425; EC 7.1.1.7]
- KI385_42455: cytochrome ubiquinol oxidase subunit I [K00425; EC 7.1.1.7]
- KI385_22110: cytochrome d ubiquinol oxidase subunit II [K00426; EC 7.1.1.7]
- cydB (KI385_23600): cytochrome d ubiquinol oxidase subunit II [K00426; EC 7.1.1.7]
- KI385_42450: cytochrome d ubiquinol oxidase subunit II [K00426; EC 7.1.1.7]
- atpA (KI385_30490): F0F1 ATP synthase subunit alpha [K02111; EC 7.1.2.2, 7.2.2.1]
- atpD (KI385_30500): F0F1 ATP synthase subunit beta [K02112; EC 7.1.2.2, 7.2.2.1]
- KI385_30495: F0F1 ATP synthase subunit gamma [K02115]
- KI385_30485: F0F1 ATP synthase subunit delta [K02113]
- KI385_30505: F0F1 ATP synthase subunit epsilon [K02114]
- atpB (KI385_30470): F0F1 ATP synthase subunit A [K02108]
- KI385_30480: F0F1 ATP synthase subunit B [K02109]
- atpE (KI385_30475): ATP synthase F0 subunit C [K02110]
- KI385_03215: V-type ATP synthase subunit A [K02117; EC 7.1.2.2, 7.2.2.1]
- KI385_03220: V-type ATP synthase subunit B [K02118]
- KI385_03225: V-type ATPase, D subunit [K02120]
- KI385_03195: ATPase [K02123]
- KI385_03200: ATP synthase subunit C [K02124]
- KI385_06820: inorganic diphosphatase [K01507; EC 3.6.1.1]
- KI385_25710: inorganic diphosphatase [K01507; EC 3.6.1.1]
- KI385_26670: RNA degradosome polyphosphate kinase [K00937; EC 2.7.4.1]
- ppk2 (KI385_05590): polyphosphate kinase 2 [K22468; EC 2.7.4.34]

[Modules complete in this genome]
- NADH:quinone oxidoreductase, prokaryotes (M00144)
- Succinate dehydrogenase, prokaryotes (M00149)
- Cytochrome bc1 complex respiratory unit (M00151)
- Cytochrome c oxidase, prokaryotes (M00155)
- F-type ATPase, prokaryotes and chloroplasts (M00157)
